L-methionine biosynthesis via de novo pathway in Schizophyllum amplum

Class: Amino-acid biosynthesis. Proteins placed by automatic annotation (unreviewed entries).

Sub-pathway: L-homoserine from L-aspartate
Step 2 of 3: aspartate-semialdehyde dehydrogenase (EC 1.2.1.11). Genes: BD626DRAFT_395832 (A0A550CRM4)
  L-aspartate 4-semialdehyde + phosphate + NADP(+) = 4-phospho-L-aspartate + NADPH + H(+) [RHEA:24284]
Step 3 of 3: homoserine dehydrogenase (EC 1.1.1.3). Genes: BD626DRAFT_547961 (A0A550CFF0)
  L-homoserine + NADP(+) = L-aspartate 4-semialdehyde + NADPH + H(+) [RHEA:15761]

Not placed at a step:
Other members. Genes: BD626DRAFT_479536 (A0A550CSE8)
